# Protein biosynthesis > ribosome biogenesis > small ribosomal subunit (SSU) > SSU proteome > component RPS7

Organism: Solanum tuberosum
Source: MapMan bin assignment (PLAZA 5.0)

Genes assigned to this bin (3):
- LOC102577530 (ribosomal protein S7-like protein)
- LOC102603415 (40S ribosomal protein S7)
- LOC102589285 (40S ribosomal protein S7)

Identifier: 17.1.3.1.8
Parent bin: Protein biosynthesis > ribosome biogenesis > small ribosomal subunit (SSU) > SSU proteome
